Cell wall biosynthesis in Roseburia intestinalis ERR1022474
Subsystem of AGORA2 Roseburia intestinalis ERR1022474, a genome-scale metabolic model of Roseburia intestinalis ERR1022474, version 2.01. It holds 44 reactions and 31 genes.

reaction | equation | compartment | EC | gene rule | PMID
CDP-glycerol polyglycerophosphate glycerophosphotransferase | N-Acetyl-beta-D-mannosaminyl-1,4-N-acetyl-D- glucosaminyldiphosphoundecaprenol + 45 CDPglycerol ⇌ 45 CMP + 45 H+ + Prenol-45n teichoic acid | cytosol | - | - | -
D-alanine-polyphosphoribitol ligase | 45 D-alanine + 45 ATP + Prenol-45n teichoic acid → 45 AMP + 45 H2O + 45 Diphosphate + Prenol-45n teichoic acid-alanine substituted | cytosol | - | - | -
Teichoic acid D-alanine substituted export | Peptidoglycan polymer (n-1 subunits) + Prenol-45n teichoic acid-alanine substituted ⇌ glycerol teichoic acid (n=45), linked, D-ala substituted + Undecaprenyl phosphate | cytosol | - | ERR1022474.contigs.RAST.CDS.3677 and (ERR1022474.contigs.RAST.CDS.3970 or ERR1022474.contigs.RAST.CDS.3649 or ERR1022474.contigs.RAST.CDS.3676) | -
UDP-N-acetylglucosamine:undecaprenylphosphate N-acetylglucosamine -1-phosphate transferase | UDP-N-acetyl-alpha-D-glucosamine(2-) + Undecaprenyl phosphate → UMP + Undecaprenyl diphospho N-acetyl-glucosamine | cytosol | 2.7.8.33 | - | -
Minor teichoic acid synthesis (n=30) | H2O + 30 UDP-N-acetyl-D-galactosamine(2-) + 30 UDPglucose ⇌ minor teichoic acid (acetylgalactosamine glucose phosphate, n=30) + 30 UDP + 30 UMP | cytosol | - | - | -
teichuronic acid n=45 unlinked GalNAc-GlcA repeated | 45 UDP-N-acetyl-D-galactosamine(2-) + 45 UDP-D-glucuronate ⇌ 45 H+ + teichuronic acid (GlcA + GalNac, 45 repeating unit) + 45 UDP + 45 UMP | cytosol | - | unknown genes and (ERR1022474.contigs.RAST.CDS.3652 or ERR1022474.contigs.RAST.CDS.628) | -
phospho-N-acetylmuramoyl-pentapeptide-transferase (gamma-glutamate) | UDP-N-acetylmuramoyl-L-alanyl-gamma-D-glutamyl-L-lysyl-D-alanyl-D-alanine + Undecaprenyl phosphate → Undecaprenyl-diphospho-N-acetylmuramoyl-L-alanyl-gamma-D-glutamyl-L-lysyl-D-alanyl-D-alanine + UMP | cytosol | 2.7.8.13 | ERR1022474.contigs.RAST.CDS.2125 | -
UDP-N-acetylglucosamine-N-acetylmuramyl-(pentapeptide)pyrophosphoryl-undecaprenol N-acetylglucosamine transferase | Undecaprenyl-diphospho-N-acetylmuramoyl-L-alanyl-gamma-D-glutamyl-L-lysyl-D-alanyl-D-alanine + UDP-N-acetyl-alpha-D-glucosamine(2-) → H+ + Undecaprenyl-diphospho-N-acetylmuramoyl-(N-acetylglucosamine)-L-alanyl-gamma-D-glutamyl-L-lysyl-D-alanyl-D-alanine + UDP | cytosol | 2.4.1.227 | ERR1022474.contigs.RAST.CDS.2707 | -
glutamine synthetase (uaaGgla) | ATP + Ammonium + Undecaprenyl-diphospho-N-acetylmuramoyl-(N-acetylglucosamine)-L-alanyl-gamma-D-glutamyl-L-lysyl-D-alanyl-D-alanine → ADP + H+ + phosphate + Undecaprenyl-diphospho-N-acetylmuramoyl-(N-acetylglucosamine)-L-alanyl-D-isoglutaminyl-L-lysyl-D-alanyl-D-alanine | cytosol | 6.3.1.2 | ERR1022474.contigs.RAST.CDS.2088 | -
phospho-N-acetylmuramoyl-pentapeptide-transferase (meso-2,6-diaminopimelate) | Undecaprenyl phosphate + UDP-N-acetylmuramoyl-L-alanyl-D-glutamyl-meso-2,6-diaminopimeloyl-D-alanyl-D-alanine → Undecaprenyl-diphospho-N-acetylmuramoyl-L-alanyl-D-glutamyl-meso-2,6-diaminopimeloyl-D-alanyl-D-alanine + UMP | cytosol | 2.7.8.13 | ERR1022474.contigs.RAST.CDS.2125 | -
UDP-N-acetylglucosamine-N-acetylmuramyl-(pentapeptide)pyrophosphoryl-undecaprenol N-acetylglucosamine transferase | UDP-N-acetyl-alpha-D-glucosamine(2-) + Undecaprenyl-diphospho-N-acetylmuramoyl-L-alanyl-D-glutamyl-meso-2,6-diaminopimeloyl-D-alanyl-D-alanine → H+ + Undecaprenyl-diphospho-N-acetylmuramoyl-(N-acetylglucosamine)-L-ala-D-glu-meso-2,6-diaminopimeloyl-D-ala-D-ala + UDP | cytosol | 2.4.1.227 | ERR1022474.contigs.RAST.CDS.2707 | -
glutamine synthetase (uaagmda) | ATP + Ammonium + Undecaprenyl-diphospho-N-acetylmuramoyl-(N-acetylglucosamine)-L-ala-D-glu-meso-2,6-diaminopimeloyl-D-ala-D-ala → ADP + H+ + phosphate + Undecaprenyl-diphospho-N-acetylmuramoyl-(N-acetylglucosamine)-L-alanyl-D-glutaminyl-meso-2,6-diaminopimeloyl-D-alanyl-D-alanine | cytosol | 6.3.1.2 | ERR1022474.contigs.RAST.CDS.2088 | -
Peptidoglycan subunit synthesis | Peptidoglycan polymer (n-1 subunits) + H+ + Undecaprenyl-diphospho-N-acetylmuramoyl-(N-acetylglucosamine)-L-ala-D-glu-meso-2,6-diaminopimeloyl-D-ala-D-ala → Peptidoglycan polymer (n subunits) + CO2 + Undecaprenyl diphosphate | cytosol | - | ERR1022474.contigs.RAST.CDS.1732 or ERR1022474.contigs.RAST.CDS.1984 | -
undecaprenyl-diphosphatase | H2O + Undecaprenyl diphosphate → H+ + phosphate + Undecaprenyl phosphate | cytosol | 3.6.1.27 | ERR1022474.contigs.RAST.CDS.3193 or ERR1022474.contigs.RAST.CDS.2450 | -
Teichoic acid glucose substituted export | Peptidoglycan polymer (n-1 subunits) + Prenol-45n teichoic acid-glucose substituted ⇌ glycerol teichoic acid (n=45), linked, glucose substituted + Undecaprenyl phosphate | cytosol | - | ERR1022474.contigs.RAST.CDS.3677 and (ERR1022474.contigs.RAST.CDS.3649 or ERR1022474.contigs.RAST.CDS.3676 or ERR1022474.contigs.RAST.CDS.3970) | -
Teichoic acid unsubstituted export | Peptidoglycan polymer (n-1 subunits) + Prenol-45n teichoic acid ⇌ glycerol teichoic acid (n=45), linked, unsubstituted + Undecaprenyl phosphate | cytosol | - | (ERR1022474.contigs.RAST.CDS.3970 or ERR1022474.contigs.RAST.CDS.3649 or ERR1022474.contigs.RAST.CDS.3676) and ERR1022474.contigs.RAST.CDS.3677 | -
Polyglycerol-phosphate alpha-glucosyltransferase | Prenol-45n teichoic acid + 45 UDPglucose ⇌ 45 H+ + Prenol-45n teichoic acid-glucose substituted + 45 UDP | cytosol | - | - | -
glucosamine-1-phosphate N-acetyltransferase | Acetyl-CoA + D-Glucosamine 1-phosphate → N-Acetyl-D-glucosamine 1-phosphate + CoA + H+ | cytosol | 2.3.1.157 | ERR1022474.contigs.RAST.CDS.2843 and (ERR1022474.contigs.RAST.CDS.2843 or ERR1022474.contigs.RAST.CDS.4136) | -
glutamine synthetase (uaaAgld) | ATP + Ammonium + Undecaprenyl-diphospho-N-acetylmuramoyl-(N-acetylglucosamine)-L-alanyl-D-glutamyl-L-lysyl-D-alanyl-D-alanine → ADP + H+ + phosphate + Undecaprenyl-diphospho-N-acetylmuramoyl-(N-acetylglucosamine)-L-alanyl-D-glutaminyl-L-lysyl-D-alanyl-D-alanine | cytosol | 6.3.1.2 | ERR1022474.contigs.RAST.CDS.2088 | -
Hexadecanoyl(palmitoyl)-glycerol-3-phosphate O-acyltransferase | Glycerol 3-phosphate + fa6coa,Iso-C16:0 CoA Isohexadecanoyl-CoA ⇌ 1-hexadecanoyl-sn-glycerol 3-phosphate + CoA | cytosol | - | ERR1022474.contigs.RAST.CDS.2646 and (ERR1022474.contigs.RAST.CDS.2577 or ERR1022474.contigs.RAST.CDS.1869) | -
isoheptadecanoyl-UDP-glucosyltransferase (monoglucosyl) | 1,2-Diisoheptadecanoyl-sn-glycerol + UDPglucose ⇌ H+ + Monoglucosyl-1,2 diisoheptadecanoylglycerol + UDP | cytosol | - | ERR1022474.contigs.RAST.CDS.1868 | -
isoheptadecanoyl-UDP-glucosyltransferase (diglucosyl) | Monoglucosyl-1,2 diisoheptadecanoylglycerol + UDPglucose ⇌ Diglucosyl-1,2 diisoheptadecanoylglycerol + H+ + UDP | cytosol | - | ERR1022474.contigs.RAST.CDS.1868 | -
isopentadecanoyl-UDP-glucosyltransferase (monoglucosyl) | 1,2-Diisopentadecanoyl-sn-glycerol + UDPglucose ⇌ H+ + Monoglucosyl-1,2 diisopentadecanoylglycerol + UDP | cytosol | - | ERR1022474.contigs.RAST.CDS.1868 | -
isopentadecanoyl-UDP-glucosyltransferase (diglucosyl) | Monoglucosyl-1,2 diisopentadecanoylglycerol + UDPglucose ⇌ Diglucosyl-1,2 diisopentadecanoylglycerol + H+ + UDP | cytosol | - | ERR1022474.contigs.RAST.CDS.1868 | -
isotetradecanoyl-UDP-glucosyltransferase (monoglucosyl) | 1,2-Diisotetradecanoyl-sn-glycerol + UDPglucose ⇌ H+ + Monoglucosyl-1,2 diisotetradecanoylglycerol + UDP | cytosol | - | ERR1022474.contigs.RAST.CDS.1868 | -
isotetradecanoyl-UDP-glucosyltransferase (diglucosyl) | Monoglucosyl-1,2 diisotetradecanoylglycerol + UDPglucose ⇌ Diglucosyl-1,2 diisotetradecanoylglycerol + H+ + UDP | cytosol | - | ERR1022474.contigs.RAST.CDS.1868 | -
isohexadecanoyl-UDP-glucosyltransferase (monoglucosyl) | 1,2-Diisohexadecanoyl-sn-glycerol + UDPglucose ⇌ H+ + Monoglucosyl-1,2 diisohexadecanoylglycerol + UDP | cytosol | - | ERR1022474.contigs.RAST.CDS.1868 | -
isohexadecanoyl-UDP-glucosyltransferase (diglucosyl) | Monoglucosyl-1,2 diisohexadecanoylglycerol + UDPglucose ⇌ Diglucosyl-1,2 diisohexadecanoylglycerol + H+ + UDP | cytosol | - | ERR1022474.contigs.RAST.CDS.1868 | -
Myristoyl-UDP-glucosyltransferase monoglucosyl | 1,2-Diacyl-sn-glycerol (ditetradecanoyl, n-C14:0) + UDPglucose ⇌ H+ + Monoglucosyl-1,2 dimyristoylglycerol + UDP | cytosol | - | ERR1022474.contigs.RAST.CDS.1868 | -
Myristoyl-UDP-glucosyltransferase diglucosyl | Monoglucosyl-1,2 dimyristoylglycerol + UDPglucose ⇌ Diglucosyl-1,2 dimyristoylglycerol + H+ + UDP | cytosol | - | ERR1022474.contigs.RAST.CDS.1868 | -
phosphoglucosamine mutase | D-Glucosamine 1-phosphate ⇌ D-Glucosamine 6-phosphate | cytosol | 5.4.2.10 | ERR1022474.contigs.RAST.CDS.923 or ERR1022474.contigs.RAST.CDS.3684 or ERR1022474.contigs.RAST.CDS.2819 | -
Palmitoyl-UDP-glucosyltransferase monoglucosyl | 1,2-Diacyl-sn-glycerol (dihexadecanoyl, n-C16:0) + UDPglucose ⇌ H+ + Monoglucosyl-1,2 dipalmitoylglycerol + UDP | cytosol | - | ERR1022474.contigs.RAST.CDS.1868 | -
Palmitoyl-UDP-glucosyltransferase diglucosyl | Monoglucosyl-1,2 dipalmitoylglycerol + UDPglucose ⇌ Diglucosyl-1,2 dipalmitoylglycerol + H+ + UDP | cytosol | - | ERR1022474.contigs.RAST.CDS.1868 | -
Stearoyl-glycerol-3-phosphate O-acyltransferase | Glycerol 3-phosphate + Stearoyl-CoA (n-C18:0CoA) → 1-octadecanoyl-sn-glycerol 3-phosphate + CoA | cytosol | - | (ERR1022474.contigs.RAST.CDS.1869 or ERR1022474.contigs.RAST.CDS.2577) and ERR1022474.contigs.RAST.CDS.2646 | -
Stearoyl-UDP-glucosyltransferase monoglucosyl | 1,2-Diacyl-sn-glycerol (dioctadecanoyl, n-C18:0) + UDPglucose → H+ + Monoglucosyl-1,2 distearoylglycerol + UDP | cytosol | - | ERR1022474.contigs.RAST.CDS.1868 | -
Stearoyl-UDP-glucosyltransferase diglucosyl | Monoglucosyl-1,2 distearoylglycerol + UDPglucose → Diglucosyl-1,2 distearoylglycerol + H+ + UDP | cytosol | - | ERR1022474.contigs.RAST.CDS.1868 | -
Tetradecanoyl-CoA(myristoyl)-glycerol-3-phosphate O-acyltransferase | Glycerol 3-phosphate + Tetradecanoyl-CoA (n-C14:0CoA) ⇌ 1-tetradecanoyl-sn-glycerol 3-phosphate + CoA | cytosol | - | ERR1022474.contigs.RAST.CDS.2646 and (ERR1022474.contigs.RAST.CDS.2577 or ERR1022474.contigs.RAST.CDS.1869) | -
DTDP-4-Dehydrorhamnose 3, 5-Epimerase | dTDP-4-dehydro-6-deoxy-alpha-D-glucose(2-) → dTDP-4-dehydro-6-deoxy-L-mannose(2-) | cytosol | 5.1.3.13 | ERR1022474.contigs.RAST.CDS.1638 or ERR1022474.contigs.RAST.CDS.3678 | -
UDP-N-acetylenolpyruvoylglucosamine reductase | H+ + NADPH + UDP-N-acetyl-3-O-(1-carboxyvinyl)-D-glucosamine → NADP+ + UDP-N-acetylmuramate | cytosol | 1.1.1.158 | ERR1022474.contigs.RAST.CDS.2008 | -
UDP-N-acetylmuramoyl-L-alanine synthetase | L-alanine + ATP + UDP-N-acetylmuramate → ADP + H+ + phosphate + UDP-N-acetylmuramoyl-L-alanine | cytosol | 6.3.2.8 | ERR1022474.contigs.RAST.CDS.2847 | -
UDP-N-acetylmuramoyl-L-alanyl-D-glutamate synthetase | ATP + D-Glutamate + UDP-N-acetylmuramoyl-L-alanine → ADP + H+ + phosphate + UDP-N-acetylmuramoyl-L-alanyl-D-glutamate | cytosol | 6.3.2.9 | ERR1022474.contigs.RAST.CDS.1823 or ERR1022474.contigs.RAST.CDS.2126 | -
UDP-N-acetylmuramoyl-L-alanyl-D-glutamyl-meso-2,6-diaminopimelate synthetase | meso-2,6-Diaminoheptanedioate + ATP + UDP-N-acetylmuramoyl-L-alanyl-D-glutamate → ADP + H+ + phosphate + UDP-N-acetylmuramoyl-L-alanyl-D-gamma-glutamyl-meso-2,6-diaminopimelate | cytosol | 6.3.2.13 | ERR1022474.contigs.RAST.CDS.3474 or ERR1022474.contigs.RAST.CDS.1425 | -
UDP-N-acetylmuramoyl-L-alanyl-D-glutamyl-meso-2,6-diaminopimeloyl-D-alanyl-D-alanine synthetase | D-Alanyl-D-alanine + ATP + UDP-N-acetylmuramoyl-L-alanyl-D-gamma-glutamyl-meso-2,6-diaminopimelate → ADP + H+ + phosphate + UDP-N-acetylmuramoyl-L-alanyl-D-glutamyl-meso-2,6-diaminopimeloyl-D-alanyl-D-alanine | cytosol | 6.3.2.15 | - | -
Undecaprenyl diphosphate synthase | Farnesyl diphosphate + 8 Isopentenyl diphosphate → 8 Diphosphate + Undecaprenyl diphosphate | cytosol | 2.5.1.31 | ERR1022474.contigs.RAST.CDS.585 | -